Organism: Ligilactobacillus hayakitensis DSM 18933 = JCM 14209. Proteins placed by automatic annotation (unreviewed entries).

Sub-pathway: CTP from cytidine
Step 1 of 3: uridine/cytidine kinase (EC 2.7.1.48). Genes: udk (FC40_GL000819, A0A0R1WVA4)
  uridine + ATP = UMP + ADP + H(+) [RHEA:16825]
  cytidine + ATP = CMP + ADP + H(+) [RHEA:24674]

Pathway: CTP biosynthesis via salvage pathway (pyrimidine metabolism) in Ligilactobacillus hayakitensis DSM 18933 = JCM 14209.
